# Aminoacyl-tRNA biosynthesis - Desulfonema limicola
KEGG pathway dli00970
Organism: Desulfonema limicola (Prokaryotes > Bacteria > Thermodesulfobacteriota > Desulfonema)
Projected from a reference pathway through KEGG orthologs, so not all of it need apply to this organism.
Class: Genetic Information Processing > Translation

Reactions:
* L-Tyrosine => L-Tyrosyl-tRNA(Tyr). ATP + L-Tyrosine + tRNA(Tyr) <=> AMP + Diphosphate + L-Tyrosyl-tRNA(Tyr) (R02918, EC 6.1.1.1). Catalysed by tyrosyl-tRNA synthetase: tyrS (dnl_58280).
* L-Alanine => L-Alanyl-tRNA. ATP + L-Alanine + tRNA(Ala) <=> AMP + Diphosphate + L-Alanyl-tRNA (R03038, EC 6.1.1.7). Catalysed by alanyl-tRNA synthetase: alaS (dnl_56880), dnl_57020.
* L-Arginine => L-Arginyl-tRNA(Arg). ATP + L-Arginine + tRNA(Arg) <=> AMP + Diphosphate + L-Arginyl-tRNA(Arg) (R03646, EC 6.1.1.19). Catalysed by arginyl-tRNA synthetase: argS (dnl_61380).
* L-Asparagine => L-Asparaginyl-tRNA(Asn). ATP + L-Asparagine + tRNA(Asn) <=> AMP + Diphosphate + L-Asparaginyl-tRNA(Asn) (R03648, EC 6.1.1.22). Catalysed by asparaginyl-tRNA synthetase: asnS (dnl_02050).
* L-Asparaginyl-tRNA(Asn) => L-Aspartyl-tRNA(Asn). L-Asparaginyl-tRNA(Asn) + L-Glutamate + Orthophosphate + ADP <=> L-Aspartyl-tRNA(Asn) + L-Glutamine + ATP + H2O (R04212, EC 6.3.5.6). Catalysed by aspartyl-tRNA(Asn)/glutamyl-tRNA(Gln) amidotransferase subunit A: gatA (dnl_61410); aspartyl-tRNA(Asn)/glutamyl-tRNA(Gln) amidotransferase subunit B: gatB (dnl_54720); aspartyl-tRNA(Asn)/glutamyl-tRNA(Gln) amidotransferase subunit C: gatC (dnl_61400).
* L-Cysteine => L-Cysteinyl-tRNA(Cys). ATP + L-Cysteine + tRNA(Cys) <=> AMP + Diphosphate + L-Cysteinyl-tRNA(Cys) (R03650, EC 6.1.1.16). Catalysed by cysteinyl-tRNA synthetase: cysS (dnl_21360), cysS1 (dnl_28910), cysS2 (dnl_34910).
* L-Glutamine => Glutaminyl-tRNA. ATP + L-Glutamine + tRNA(Gln) <=> AMP + Diphosphate + Glutaminyl-tRNA (R03652, EC 6.1.1.18). Catalysed by glutaminyl-tRNA synthetase: glnS (dnl_05530).
* Glutaminyl-tRNA => L-Glutamyl-tRNA(Gln). Glutaminyl-tRNA + L-Glutamate + Orthophosphate + ADP <=> L-Glutamyl-tRNA(Gln) + L-Glutamine + ATP + H2O (R03905, EC 6.3.5.7). Catalysed by aspartyl-tRNA(Asn)/glutamyl-tRNA(Gln) amidotransferase subunit A: gatA; aspartyl-tRNA(Asn)/glutamyl-tRNA(Gln) amidotransferase subunit B: gatB; aspartyl-tRNA(Asn)/glutamyl-tRNA(Gln) amidotransferase subunit C: gatC.
* Glycine => Glycyl-tRNA(Gly). ATP + Glycine + tRNA(Gly) <=> AMP + Diphosphate + Glycyl-tRNA(Gly) (R03654, EC 6.1.1.14). Catalysed by glycyl-tRNA synthetase alpha chain: glyQ (dnl_13330); glycyl-tRNA synthetase beta chain: glyS (dnl_13320).
* L-Histidine => L-Histidyl-tRNA(His). ATP + L-Histidine + tRNA(His) <=> AMP + Diphosphate + L-Histidyl-tRNA(His) (R03655, EC 6.1.1.21). Catalysed by histidyl-tRNA synthetase: hisS (dnl_03050).
* L-Leucine => L-Leucyl-tRNA. ATP + L-Leucine + tRNA(Leu) <=> AMP + Diphosphate + L-Leucyl-tRNA (R03657, EC 6.1.1.4). Catalysed by leucyl-tRNA synthetase: leuS (dnl_18270).
* L-Lysine => L-Lysyl-tRNA. ATP + L-Lysine + tRNA(Lys) <=> AMP + Diphosphate + L-Lysyl-tRNA (R03658, EC 6.1.1.6). Catalysed by lysyl-tRNA synthetase, class II: lysS (dnl_43040).
* L-Methionine => L-Methionyl-tRNA. ATP + L-Methionine + tRNA(Met) <=> AMP + Diphosphate + L-Methionyl-tRNA (R03659, EC 6.1.1.10). Catalysed by methionyl-tRNA synthetase: metG (dnl_32260).
* L-Methionyl-tRNA + 10-Formyltetrahydrofolate <=> Tetrahydrofolate + N-Formylmethionyl-tRNA (R03940, EC 2.1.2.9). Catalysed by methionyl-tRNA formyltransferase: fmt (dnl_19690).
* L-Phenylalanine => L-Phenylalanyl-tRNA(Phe). ATP + L-Phenylalanine + tRNA(Phe) <=> AMP + Diphosphate + L-Phenylalanyl-tRNA(Phe) (R03660, EC 6.1.1.20). Catalysed by phenylalanyl-tRNA synthetase alpha chain: pheS (dnl_57900); phenylalanyl-tRNA synthetase beta chain: pheT (dnl_57880).
* L-Proline => L-Prolyl-tRNA(Pro). ATP + L-Proline + tRNA(Pro) <=> AMP + Diphosphate + L-Prolyl-tRNA(Pro) (R03661, EC 6.1.1.15). Catalysed by prolyl-tRNA synthetase: proS (dnl_12280).
* L-Serine => L-Seryl-tRNA(Ser). ATP + L-Serine + tRNA(Ser) <=> AMP + Diphosphate + L-Seryl-tRNA(Ser) (R03662, EC 6.1.1.11). Catalysed by seryl-tRNA synthetase: serS (dnl_53630).
* L-Threonine => L-Threonyl-tRNA(Thr). ATP + L-Threonine + tRNA(Thr) <=> AMP + Diphosphate + L-Threonyl-tRNA(Thr) (R03663, EC 6.1.1.3). Catalysed by threonyl-tRNA synthetase: thrS (dnl_08880).
* L-Tryptophan => L-Tryptophanyl-tRNA(Trp). ATP + L-Tryptophan + tRNA(Trp) <=> AMP + Diphosphate + L-Tryptophanyl-tRNA(Trp) (R03664, EC 6.1.1.2). Catalysed by tryptophanyl-tRNA synthetase: trpS (dnl_47690).
* L-Valine => L-Valyl-tRNA(Val). ATP + L-Valine + tRNA(Val) <=> AMP + Diphosphate + L-Valyl-tRNA(Val) (R03665, EC 6.1.1.9). Catalysed by valyl-tRNA synthetase: valS (dnl_60880).
* L-Aspartate => L-Aspartyl-tRNA(Asp). tRNA(Asp) + L-Aspartate + ATP <=> L-Aspartyl-tRNA(Asp) + Diphosphate + AMP (R05577, EC 6.1.1.12). Catalysed by aspartyl-tRNA synthetase: aspS (dnl_03030).
* L-Glutamate => L-Glutamyl-tRNA(Glu). tRNA(Glu) + L-Glutamate + ATP <=> L-Glutamyl-tRNA(Glu) + Diphosphate + AMP (R05578, EC 6.1.1.17). Catalysed by glutamyl-tRNA synthetase: gltX (dnl_35050).
* L-Serine => L-Seryl-tRNA(Sec). ATP + L-Serine + tRNA(Sec) <=> AMP + Diphosphate + L-Seryl-tRNA(Sec) (R08218, EC 6.1.1.11). Catalysed by seryl-tRNA synthetase: serS.
* L-Seryl-tRNA(Sec) => L-Selenocysteinyl-tRNA(Sec). L-Seryl-tRNA(Sec) + Selenophosphoric acid <=> L-Selenocysteinyl-tRNA(Sec) + Orthophosphate (R08219, EC 2.9.1.1). Catalysed by L-seryl-tRNA(Ser) seleniumtransferase: selA (dnl_04790).

Other genes on the map:
* tRNA-Ala4 (dnl_43435): tRNA-Ala [K14218]
* tRNA-Ala2 (dnl_15749): tRNA-Ala [K14218]
* tRNA-Ala3 (dnl_15769): tRNA-Ala [K14218]
* tRNA-Ala5 (dnl_58246): tRNA-Ala [K14218]
* tRNA-Ala6 (dnl_58273): tRNA-Ala [K14218]
* tRNA-Ala1 (dnl_15705): tRNA-Ala [K14218]
* tRNA-Arg9 (dnl_52815): tRNA-Arg [K14219]
* tRNA-Arg7 (dnl_47135): tRNA-Arg [K14219]
* tRNA-Arg5 (dnl_10675): tRNA-Arg [K14219]
* tRNA-Arg3 (dnl_07474): tRNA-Arg [K14219]
* tRNA-Arg6 (dnl_45145): tRNA-Arg [K14219]
* tRNA-Asn (dnl_03025): tRNA-Asn [K14220]
* tRNA-Asp (dnl_61588): tRNA-Asp [K14221]
* tRNA-Cys2 (dnl_46216): tRNA-Cys [K14222]
* tRNA-Gln1 (dnl_18925): tRNA-Gln [K14223]
* tRNA-Gln2 (dnl_35055): tRNA-Gln [K14223]
* tRNA-Glu2 (dnl_50274): tRNA-Glu [K14224]
* tRNA-Glu1 (dnl_41715): tRNA-Glu [K14224]
* tRNA-Gly1 (dnl_08755): tRNA-Gly [K14225]
* tRNA-Gly3 (dnl_46213): tRNA-Gly [K14225]
* tRNA-Gly4 (dnl_46219): tRNA-Gly [K14225]
* tRNA-Gly2 (dnl_10695): tRNA-Gly [K14225]
* tRNA-His (dnl_07478): tRNA-His [K14226]
* tRNA-Ile1 (dnl_15746): tRNA-Ile [K14227]
* tRNA-Ile2 (dnl_15766): tRNA-Ile [K14227]
* tRNA-Ile3 (dnl_58248): tRNA-Ile [K14227]
* tRNA-Ile4 (dnl_58276): tRNA-Ile [K14227]
* tRNA-Leu3 (dnl_21315): tRNA-Leu [K14228]
* tRNA-Leu6 (dnl_61548): tRNA-Leu [K14228]
* tRNA-Leu2 (dnl_19635): tRNA-Leu [K14228]
* tRNA-Leu1 (dnl_08545): tRNA-Leu [K14228]
* tRNA-Lys1 (dnl_13025): tRNA-Lys [K14229]
* tRNA-Lys2 (dnl_50278): tRNA-Lys [K14229]
* tRNA-fMet (dnl_03275): tRNA-fMet [K14230]
* tRNA-Met1 (dnl_43495): tRNA-Met [K14230]
* tRNA-Met2 (dnl_50775): tRNA-Met [K14230]
* tRNA-Phe (dnl_63325): tRNA-Phe [K14231]
* tRNA-Pro3 (dnl_61544): tRNA-Pro [K14232]
* tRNA-Pro2 (dnl_34975): tRNA-Pro [K14232]
* tRNA-Pro1 (dnl_07975): tRNA-Pro [K14232]
* tRNA-Ser2 (dnl_54698): tRNA-Ser [K14233]
* tRNA-Ser1 (dnl_54694): tRNA-Ser [K14233]
* tRNA-Ser3 (dnl_55814): tRNA-Ser [K14233]
* tRNA-Ser4 (dnl_55818): tRNA-Ser [K14233]
* tRNA-Thr1 (dnl_10685): tRNA-Thr [K14234]
* tRNA-Thr3 (dnl_13405): tRNA-Thr [K14234]
* tRNA-Thr2 (dnl_10700): tRNA-Thr [K14234]
* tRNA-Trp (dnl_17055): tRNA-Trp [K14235]
* tRNA-Tyr (dnl_10690): tRNA-Tyr [K14236]
* tRNA-Val1 (dnl_05485): tRNA-Val [K14237]
* tRNA-Val2 (dnl_61584): tRNA-Val [K14237]
